# Aminoacyl-tRNA biosynthesis - Brucella abortus 2308
KEGG pathway bmf00970
Organism: Brucella abortus 2308 (Prokaryotes > Bacteria > Alphaproteobacteria > Brucella)
Derived from the reference map by orthology, which does not show that the pathway is active here.
Class: Genetic Information Processing > Translation

## Reactions
L-Tyrosine => L-Tyrosyl-tRNA(Tyr). ATP + L-Tyrosine + tRNA(Tyr) <=> AMP + Diphosphate + L-Tyrosyl-tRNA(Tyr) (R02918, EC 6.1.1.1). Catalysed by tyrosyl-tRNA synthetase: BAB1_0943.
L-Alanine => L-Alanyl-tRNA. ATP + L-Alanine + tRNA(Ala) <=> AMP + Diphosphate + L-Alanyl-tRNA (R03038, EC 6.1.1.7). Catalysed by alanyl-tRNA synthetase: alaS (BAB1_1223).
L-Arginine => L-Arginyl-tRNA(Arg). ATP + L-Arginine + tRNA(Arg) <=> AMP + Diphosphate + L-Arginyl-tRNA(Arg) (R03646, EC 6.1.1.19). Catalysed by arginyl-tRNA synthetase: argS (BAB1_0896).
L-Asparaginyl-tRNA(Asn) => L-Aspartyl-tRNA(Asn). L-Asparaginyl-tRNA(Asn) + L-Glutamate + Orthophosphate + ADP <=> L-Aspartyl-tRNA(Asn) + L-Glutamine + ATP + H2O (R04212, EC 6.3.5.6). Catalysed by aspartyl-tRNA(Asn)/glutamyl-tRNA(Gln) amidotransferase subunit A: gatA (BAB2_0646), BAB1_0598; aspartyl-tRNA(Asn)/glutamyl-tRNA(Gln) amidotransferase subunit B: gatB (BAB1_0918); aspartyl-tRNA(Asn)/glutamyl-tRNA(Gln) amidotransferase subunit C: gatC (BAB2_0645).
L-Cysteine => L-Cysteinyl-tRNA(Cys). ATP + L-Cysteine + tRNA(Cys) <=> AMP + Diphosphate + L-Cysteinyl-tRNA(Cys) (R03650, EC 6.1.1.16). Catalysed by cysteinyl-tRNA synthetase: BAB1_0697.
Glutaminyl-tRNA => L-Glutamyl-tRNA(Gln). Glutaminyl-tRNA + L-Glutamate + Orthophosphate + ADP <=> L-Glutamyl-tRNA(Gln) + L-Glutamine + ATP + H2O (R03905, EC 6.3.5.7). Catalysed by aspartyl-tRNA(Asn)/glutamyl-tRNA(Gln) amidotransferase subunit A: gatA, BAB1_0598; aspartyl-tRNA(Asn)/glutamyl-tRNA(Gln) amidotransferase subunit B: gatB; aspartyl-tRNA(Asn)/glutamyl-tRNA(Gln) amidotransferase subunit C: gatC.
Glycine => Glycyl-tRNA(Gly). ATP + Glycine + tRNA(Gly) <=> AMP + Diphosphate + Glycyl-tRNA(Gly) (R03654, EC 6.1.1.14). Catalysed by glycyl-tRNA synthetase alpha chain: BAB1_0431; glycyl-tRNA synthetase beta chain: BAB1_0433.
L-Histidine => L-Histidyl-tRNA(His). ATP + L-Histidine + tRNA(His) <=> AMP + Diphosphate + L-Histidyl-tRNA(His) (R03655, EC 6.1.1.21). Catalysed by histidyl-tRNA synthetase: hisS (BAB2_0181).
L-Isoleucine => L-Isoleucyl-tRNA(Ile). ATP + L-Isoleucine + tRNA(Ile) <=> AMP + Diphosphate + L-Isoleucyl-tRNA(Ile) (R03656, EC 6.1.1.5). Catalysed by isoleucyl-tRNA synthetase: ileS (BAB2_0194).
L-Leucine => L-Leucyl-tRNA. ATP + L-Leucine + tRNA(Leu) <=> AMP + Diphosphate + L-Leucyl-tRNA (R03657, EC 6.1.1.4). Catalysed by leucyl-tRNA synthetase: BAB1_1815.
L-Lysine => L-Lysyl-tRNA. ATP + L-Lysine + tRNA(Lys) <=> AMP + Diphosphate + L-Lysyl-tRNA (R03658, EC 6.1.1.6). Catalysed by lysyl-tRNA synthetase, class I: BAB2_0447.
L-Methionine => L-Methionyl-tRNA. ATP + L-Methionine + tRNA(Met) <=> AMP + Diphosphate + L-Methionyl-tRNA (R03659, EC 6.1.1.10). Catalysed by methionyl-tRNA synthetase: metG (BAB1_1014).
L-Methionyl-tRNA + 10-Formyltetrahydrofolate <=> Tetrahydrofolate + N-Formylmethionyl-tRNA (R03940, EC 2.1.2.9). Catalysed by methionyl-tRNA formyltransferase: fmt (BAB2_0996).
L-Phenylalanine => L-Phenylalanyl-tRNA(Phe). ATP + L-Phenylalanine + tRNA(Phe) <=> AMP + Diphosphate + L-Phenylalanyl-tRNA(Phe) (R03660, EC 6.1.1.20). Catalysed by phenylalanyl-tRNA synthetase alpha chain: pheS (BAB1_2126); phenylalanyl-tRNA synthetase beta chain: pheT (BAB1_2127).
L-Proline => L-Prolyl-tRNA(Pro). ATP + L-Proline + tRNA(Pro) <=> AMP + Diphosphate + L-Prolyl-tRNA(Pro) (R03661, EC 6.1.1.15). Catalysed by prolyl-tRNA synthetase: BAB1_0842.
L-Serine => L-Seryl-tRNA(Ser). ATP + L-Serine + tRNA(Ser) <=> AMP + Diphosphate + L-Seryl-tRNA(Ser) (R03662, EC 6.1.1.11). Catalysed by seryl-tRNA synthetase: serS (BAB1_0904).
L-Threonine => L-Threonyl-tRNA(Thr). ATP + L-Threonine + tRNA(Thr) <=> AMP + Diphosphate + L-Threonyl-tRNA(Thr) (R03663, EC 6.1.1.3). Catalysed by threonyl-tRNA synthetase: BAB1_1093.
L-Tryptophan => L-Tryptophanyl-tRNA(Trp). ATP + L-Tryptophan + tRNA(Trp) <=> AMP + Diphosphate + L-Tryptophanyl-tRNA(Trp) (R03664, EC 6.1.1.2). Catalysed by tryptophanyl-tRNA synthetase: trpS (BAB1_0141).
L-Valine => L-Valyl-tRNA(Val). ATP + L-Valine + tRNA(Val) <=> AMP + Diphosphate + L-Valyl-tRNA(Val) (R03665, EC 6.1.1.9). Catalysed by valyl-tRNA synthetase: valS (BAB1_0966).
L-Aspartate => L-Aspartyl-tRNA(Asp). tRNA(Asp) + L-Aspartate + ATP <=> L-Aspartyl-tRNA(Asp) + Diphosphate + AMP (R05577, EC 6.1.1.12). Catalysed by aspartyl-tRNA synthetase: aspS (BAB1_0775).
L-Glutamate => L-Glutamyl-tRNA(Glu). tRNA(Glu) + L-Glutamate + ATP <=> L-Glutamyl-tRNA(Glu) + Diphosphate + AMP (R05578, EC 6.1.1.17). Catalysed by glutamyl-tRNA synthetase: BAB1_1169, gltX-1 (BAB1_1034).
L-Serine => L-Seryl-tRNA(Sec). ATP + L-Serine + tRNA(Sec) <=> AMP + Diphosphate + L-Seryl-tRNA(Sec) (R08218, EC 6.1.1.11). Catalysed by seryl-tRNA synthetase: serS.

## Other genes on the map
tRNA-Ala4 (BAB1_2187): tRNA-Ala [K14218]
tRNA-Ala1 (BAB1_2235): tRNA-Ala [K14218]
tRNA-Ala3 (BAB1_2223): tRNA-Ala [K14218]
tRNA-Ala1 (BAB2_1180): tRNA-Ala [K14218]
tRNA-Ala2 (BAB1_2231): tRNA-Ala [K14218]
tRNA-Arg3 (BAB1_2236): tRNA-Arg [K14219]
tRNA-Arg1 (BAB1_2196): tRNA-Arg [K14219]
tRNA-Arg2 (BAB1_2203): tRNA-Arg [K14219]
tRNA-Arg4 (BAB1_2192): tRNA-Arg [K14219]
tRNA-Asn1 (BAB2_1169): tRNA-Asn [K14220]
tRNA-Asp1 (BAB1_2199): tRNA-Asp [K14221]
tRNA-Asp1 (BAB2_1173): tRNA-Asp [K14221]
tRNA-Cys1 (BAB2_1170): tRNA-Cys [K14222]
tRNA-Gln2 (BAB1_2219): tRNA-Gln [K14223]
tRNA-Gln1 (BAB1_2193): tRNA-Gln [K14223]
tRNA-Glu1 (BAB1_2211): tRNA-Glu [K14224]
tRNA-Glu2 (BAB1_2212): tRNA-Glu [K14224]
tRNA-Glu3 (BAB1_2226): tRNA-Glu [K14224]
tRNA-Gly1 (BAB2_1174): tRNA-Gly [K14225]
tRNA-Gly2 (BAB2_1167): tRNA-Gly [K14225]
tRNA-Gly2 (BAB1_2204): tRNA-Gly [K14225]
tRNA-Gly1 (BAB1_2209): tRNA-Gly [K14225]
tRNA-His1 (BAB1_2218): tRNA-His [K14226]
tRNA-Ile2 (BAB1_2224): tRNA-Ile [K14227]
tRNA-Ile1 (BAB2_1181): tRNA-Ile [K14227]
tRNA-Ile1 (BAB1_2232): tRNA-Ile [K14227]
tRNA-Leu5 (BAB1_2234): tRNA-Leu [K14228]
tRNA-Leu1 (BAB1_2200): tRNA-Leu [K14228]
tRNA-Leu2 (BAB1_2205): tRNA-Leu [K14228]
tRNA-Leu3 (BAB1_2206): tRNA-Leu [K14228]
tRNA-Leu4 (BAB1_2207): tRNA-Leu [K14228]
tRNA-Leu1 (BAB2_1175): tRNA-Leu [K14228]
tRNA-Lys1 (BAB1_2213): tRNA-Lys [K14229]
tRNA-Lys1 (BAB2_1171): tRNA-Lys [K14229]
tRNA-Met1 (BAB1_2217): tRNA-Met [K14230]
tRNA-Met3 (BAB1_2220): tRNA-Met [K14230]
tRNA-Met2 (BAB1_2228): tRNA-Met [K14230]
tRNA-Met1 (BAB2_1177): tRNA-Met [K14230]
tRNA-Met4 (BAB1_2216): tRNA-Met [K14230]
tRNA-Phe1 (BAB1_2190): tRNA-Phe [K14231]
tRNA-Pro1 (BAB1_2189): tRNA-Pro [K14232]
tRNA-Pro3 (BAB1_2197): tRNA-Pro [K14232]
tRNA-Pro2 (BAB1_2195): tRNA-Pro [K14232]
tRNA-Ser1 (BAB1_2227): tRNA-Ser [K14233]
tRNA-Ser1 (BAB2_1172): tRNA-Ser [K14233]
tRNA-Ser2 (BAB1_2194): tRNA-Ser [K14233]
tRNA-Ser2 (BAB2_1176): tRNA-Ser [K14233]
tRNA-Thr1 (BAB2_1168): tRNA-Thr [K14234]
tRNA-Thr1 (BAB1_2191): tRNA-Thr [K14234]
tRNA-Thr2 (BAB1_2201): tRNA-Thr [K14234]
tRNA-Trp1 (BAB1_2208): tRNA-Trp [K14235]
tRNA-Tyr1 (BAB1_2210): tRNA-Tyr [K14236]
tRNA-Val1 (BAB1_2202): tRNA-Val [K14237]
tRNA-Val1 (BAB2_1166): tRNA-Val [K14237]
tRNA-Val2 (BAB1_2198): tRNA-Val [K14237]
